One subsystem of AGORA2 Enterococcus gallinarum ERR2221324, a genome-scale metabolic model of Enterococcus gallinarum ERR2221324, version 2.01: 102 reactions and 6 genes.

- H+ + NADH + trans-Dec-2-enoyl-[acyl-carrier protein] → Decanoyl-ACP (n-C10:0ACP) + NAD+ in the cytosol. enoyl-[acyl-carrier-protein] reductase (NADH) (n-C10:0) (EC 1.3.1.9), encoded by ERR2221324.contigs.RAST.CDS.2311.
- Decanoyl-ACP (n-C10:0ACP) + H+ + Malonyl-[acyl-carrier protein] → 3-Oxododecanoyl-[acyl-carrier protein] + acyl carrier protein + CO2 in the cytosol. 3-oxoacyl-[acyl-carrier-protein] synthase (n-C12:0) (EC 2.3.1.41), encoded by ERR2221324.contigs.RAST.CDS.2670 and ERR2221324.contigs.RAST.CDS.2674.
- 3-Oxododecanoyl-[acyl-carrier protein] + H+ + NADPH ⇌ (R)-3-Hydroxydodecanoyl-[acyl-carrier protein] + NADP+ in the cytosol. 3-oxoacyl-[acyl-carrier-protein] reductase (n-C12:0) (EC 1.1.1.100), encoded by ERR2221324.contigs.RAST.CDS.1362 or ERR2221324.contigs.RAST.CDS.2671.
- acyl carrier protein + CO2 + H2O + Myristoyl-ACP (n-C14:0ACP) + 2 NADP+ → Dodecanoyl-ACP (n-C12:0ACP) + 3 H+ + Malonyl-[acyl-carrier protein] + 2 NADPH in the cytosol. Fatty-acyl-ACP synthase (n-C14:0ACP), reversed, no gene assigned.
- Dodecanoyl-ACP (n-C12:0ACP) + H+ + Malonyl-[acyl-carrier protein] → 3-Oxotetradecanoyl-[acyl-carrier protein] + acyl carrier protein + CO2 in the cytosol. 3-oxoacyl-[acyl-carrier-protein] synthase (n-C14:0) (EC 2.3.1.41), encoded by ERR2221324.contigs.RAST.CDS.2674 and ERR2221324.contigs.RAST.CDS.2670.
- 3-Oxotetradecanoyl-[acyl-carrier protein] + H+ + NADPH ⇌ (R)-3-Hydroxytetradecanoyl-[acyl-carrier protein] + NADP+ in the cytosol. 3-oxoacyl-[acyl-carrier-protein] reductase (n-C14:0) (EC 1.1.1.100), encoded by ERR2221324.contigs.RAST.CDS.1362 or ERR2221324.contigs.RAST.CDS.2671.
- H+ + Malonyl-[acyl-carrier protein] + Octanoyl-ACP (n-C8:0ACP) → 3-Oxodecanoyl-[acyl-carrier protein] + acyl carrier protein + CO2 in the cytosol. 3-oxoacyl-[acyl-carrier-protein] synthase (n-C10:0) (EC 2.3.1.41), encoded by ERR2221324.contigs.RAST.CDS.2670 and ERR2221324.contigs.RAST.CDS.2674.
- 3-Oxodecanoyl-[acyl-carrier protein] + H+ + NADPH ⇌ (R)-3-Hydroxydecanoyl-[acyl-carrier protein] + NADP+ in the cytosol. 3-oxoacyl-[acyl-carrier-protein] reductase (n-C10:0) (EC 1.1.1.100), encoded by ERR2221324.contigs.RAST.CDS.2671 or ERR2221324.contigs.RAST.CDS.1362.
- 10-methyl-undecanoyl-ACP + H+ + Malonyl-[acyl-carrier protein] → 12-methyl-3-oxo-tridecanoyl-ACP + acyl carrier protein + CO2 in the cytosol. 10-methyl-undecanoyl-ACPmalonyl-[acyl-carrier-protein] C-acyltransferase (decarboxylating) (EC 2.3.1.41), encoded by ERR2221324.contigs.RAST.CDS.2674 and ERR2221324.contigs.RAST.CDS.2670.
- 12-methyl-3-oxo-tridecanoyl-ACP + H+ + NADPH ⇌ 12-methyl-3-hydroxy-tridecanoyl-ACP + NADP+ in the cytosol. 12-methyl-3-oxo-tridecanoyl-ACPNADP+ oxidoreductase (EC 1.1.1.100), encoded by ERR2221324.contigs.RAST.CDS.2671 or ERR2221324.contigs.RAST.CDS.1362.
- 10-methyl-dodecanoyl-ACP + H+ + Malonyl-[acyl-carrier protein] → 12-methyl-3-oxo-tetra-decanoyl-ACP + acyl carrier protein + CO2 in the cytosol. 10-methyl-dodecanoyl-ACPmalonyl-[acyl-carrier-protein] C-acyltransferase (decarboxylating) (EC 2.3.1.41), encoded by ERR2221324.contigs.RAST.CDS.2674 and ERR2221324.contigs.RAST.CDS.2670.
- 12-methyl-3-oxo-tetra-decanoyl-ACP + H+ + NADPH ⇌ 12-methyl-3-hydroxy-tetra-decanoyl-ACP + NADP+ in the cytosol. 12-methyl-3-oxo-tetra-decanoyl-ACPNADP+ oxidoreductase (EC 1.1.1.100), encoded by ERR2221324.contigs.RAST.CDS.2671 or ERR2221324.contigs.RAST.CDS.1362.
- 12-methyl-3-hydroxy-tetra-decanoyl-ACP → 12-methyl-trans-tetra-dec-2-enoyl-ACP + H2O in the cytosol. 12-methyl-3-hydroxy-tetra-decanoyl-ACP hydro-lyase (EC 4.2.1.59), no gene assigned.
- 12-methyl-trans-tetra-dec-2-enoyl-ACP + H+ + NADH → 12-methyl-tetra-decanoyl-ACP + NAD+ in the cytosol. 12-methyl-trans-tetra-dec-2-enoyl-ACPNAD+ oxidoreductase (A-specific) (EC 1.3.1.9), encoded by ERR2221324.contigs.RAST.CDS.2311.
- 12-methyl-tetra-decanoyl-ACP + H+ + Malonyl-[acyl-carrier protein] → 14-methyl-3-oxo-hexa-decanoyl-ACP + acyl carrier protein + CO2 in the cytosol. 12-methyl-tetra-decanoyl-ACPmalonyl-[acyl-carrier-protein] C-acyltransferase (decarboxylating) (EC 2.3.1.41), encoded by ERR2221324.contigs.RAST.CDS.2674 and ERR2221324.contigs.RAST.CDS.2670.
- 14-methyl-3-oxo-hexa-decanoyl-ACP + H+ + NADPH ⇌ 14-methyl-3-hydroxy-hexa-decanoyl-ACP + NADP+ in the cytosol. 14-methyl-3-oxo-hexa-decanoyl-ACPNADP+ oxidoreductase (EC 1.1.1.100), encoded by ERR2221324.contigs.RAST.CDS.1362 or ERR2221324.contigs.RAST.CDS.2671.
- 14-methyl-3-hydroxy-hexa-decanoyl-ACP → 14-methyl-trans-hexa-dec-2-enoyl-ACP + H2O in the cytosol. 14-methyl-3-hydroxy-hexa-decanoyl-ACP hydro-lyase (EC 4.2.1.59), no gene assigned.
- 14-methyl-trans-hexa-dec-2-enoyl-ACP + H+ + NADH → 14-methyl-hexa-decanoyl-ACP + NAD+ in the cytosol. 14-methyl-trans-hexa-dec-2-enoyl-ACPNAD+ oxidoreductase (A-specific) (EC 1.3.1.9), encoded by ERR2221324.contigs.RAST.CDS.2311.
- 11-methyl-dodecanoyl-ACP + H+ + Malonyl-[acyl-carrier protein] → 13-methyl-3-oxo-tetra-decanoyl-ACP + acyl carrier protein + CO2 in the cytosol. 11-methyl-dodecanoyl-ACPmalonyl-[acyl-carrier-protein] C-acyltransferase (decarboxylating) (EC 2.3.1.41), encoded by ERR2221324.contigs.RAST.CDS.2674 and ERR2221324.contigs.RAST.CDS.2670.
- 13-methyl-3-oxo-tetra-decanoyl-ACP + H+ + NADPH ⇌ 13-methyl-3-hydroxy-tetra-decanoyl-ACP + NADP+ in the cytosol. 13-methyl-3-oxo-tetra-decanoyl-ACPNADP+ oxidoreductase (EC 1.1.1.100), encoded by ERR2221324.contigs.RAST.CDS.2671 or ERR2221324.contigs.RAST.CDS.1362.
- 13-methyl-3-hydroxy-tetra-decanoyl-ACP → 13-methyl-trans-tetra-dec-2-enoyl-ACP + H2O in the cytosol. 13-methyl-3-hydroxy-tetra-decanoyl-ACP hydro-lyase (EC 4.2.1.59), no gene assigned.
- 13-methyl-trans-tetra-dec-2-enoyl-ACP + H+ + NADH → 13-methyl-tetra-decanoyl-ACP + NAD+ in the cytosol. 13-methyl-trans-tetra-dec-2-enoyl-ACPNAD+ oxidoreductase (A-specific) (EC 1.3.1.9), encoded by ERR2221324.contigs.RAST.CDS.2311.
- 13-methyl-tetra-decanoyl-ACP + H+ + Malonyl-[acyl-carrier protein] → 15-methyl-3-oxo-hexa-decanoyl-ACP + acyl carrier protein + CO2 in the cytosol. 13-methyl-tetra-decanoyl-ACPmalonyl-[acyl-carrier-protein] C-acyltransferase (decarboxylating) (EC 2.3.1.41), encoded by ERR2221324.contigs.RAST.CDS.2670 and ERR2221324.contigs.RAST.CDS.2674.
- 15-methyl-3-oxo-hexa-decanoyl-ACP + H+ + NADPH ⇌ 15-methyl-3-hydroxy-hexa-decanoyl-ACP + NADP+ in the cytosol. 15-methyl-3-oxo-hexa-decanoyl-ACPNADP+ oxidoreductase (EC 1.1.1.100), encoded by ERR2221324.contigs.RAST.CDS.2671 or ERR2221324.contigs.RAST.CDS.1362.
- 15-methyl-3-hydroxy-hexa-decanoyl-ACP → 15-methyl-trans-hexa-dec-2-enoyl-ACP + H2O in the cytosol. 15-methyl-3-hydroxy-hexa-decanoyl-ACP hydro-lyase (EC 4.2.1.59), no gene assigned.
- 15-methyl-trans-hexa-dec-2-enoyl-ACP + H+ + NADH → 15-methyl-hexa-decanoyl-ACP + NAD+ in the cytosol. 15-methyl-trans-hexa-dec-2-enoyl-ACPNAD+ oxidoreductase (A-specific) (EC 1.3.1.9), encoded by ERR2221324.contigs.RAST.CDS.2311.
- 12-methyl-tridecanoyl-ACP + H+ + Malonyl-[acyl-carrier protein] → 14-methyl-3-oxo-pentadecanoyl-ACP + acyl carrier protein + CO2 in the cytosol. 12-methyl-tridecanoyl-ACPmalonyl-[acyl-carrier-protein] C-acyltransferase (decarboxylating) (EC 2.3.1.41), encoded by ERR2221324.contigs.RAST.CDS.2670 and ERR2221324.contigs.RAST.CDS.2674.
- 14-methyl-3-oxo-pentadecanoyl-ACP + H+ + NADPH ⇌ 14-methyl-3-hydroxy-pentadecanoyl-ACP + NADP+ in the cytosol. 14-methyl-3-oxo-pentadecanoyl-ACPNADP+ oxidoreductase (EC 1.1.1.100), encoded by ERR2221324.contigs.RAST.CDS.1362 or ERR2221324.contigs.RAST.CDS.2671.
- H+ + Malonyl-[acyl-carrier protein] + Myristoyl-ACP (n-C14:0ACP) → 3-Oxohexadecanoyl-[acyl-carrier protein] + acyl carrier protein + CO2 in the cytosol. 3-oxoacyl-[acyl-carrier-protein] synthase (n-C16:0) (EC 2.3.1.41), encoded by ERR2221324.contigs.RAST.CDS.2670 and ERR2221324.contigs.RAST.CDS.2674.
- 3-Oxohexadecanoyl-[acyl-carrier protein] + H+ + NADPH ⇌ R-3-hydroxypalmitoyl-[acyl-carrier protein] + NADP+ in the cytosol. 3-oxoacyl-[acyl-carrier-protein] reductase (n-C16:0) (EC 1.1.1.100), encoded by ERR2221324.contigs.RAST.CDS.2671 or ERR2221324.contigs.RAST.CDS.1362.
- H+ + Malonyl-[acyl-carrier protein] + Palmitoyl-ACP (n-C16:0ACP) → 3-Oxooctadecanoyl-[acyl-carrier protein] + acyl carrier protein + CO2 in the cytosol. 3-oxoacyl-[acyl-carrier-protein] synthase (n-C18:0) (EC 2.3.1.41), encoded by ERR2221324.contigs.RAST.CDS.2670 and ERR2221324.contigs.RAST.CDS.2674.
- 3-Oxooctadecanoyl-[acyl-carrier protein] + H+ + NADPH ⇌ (R)-3-Hydroxyoctadecanoyl-[acyl-carrier protein] + NADP+ in the cytosol. 3-oxoacyl-[acyl-carrier-protein] reductase (n-C18:0) (EC 1.1.1.100), encoded by ERR2221324.contigs.RAST.CDS.1362 or ERR2221324.contigs.RAST.CDS.2671.
- 2-methylpropionyl-ACP,isobutyryl-ACP + H+ + Malonyl-[acyl-carrier protein] → 4-methyl-3-oxo-pentanoyl-ACP + acyl carrier protein + CO2 in the cytosol. 2-methylpropionyl-ACPmalonyl-[acyl-carrier-protein] C-acyltransferase (decarboxylating) (EC 2.3.1.41), encoded by ERR2221324.contigs.RAST.CDS.2674 and ERR2221324.contigs.RAST.CDS.2670.
- 4-methyl-3-oxo-pentanoyl-ACP + H+ + NADPH ⇌ 4-methyl-3-hydroxy-pentanoyl-ACP + NADP+ in the cytosol. 4-methyl-3-oxo-pentanoyl-ACPNADP+ oxidoreductase (EC 1.1.1.100), encoded by ERR2221324.contigs.RAST.CDS.2671 or ERR2221324.contigs.RAST.CDS.1362.
- 3-methylbutanoyl-ACP,isovaleryl-ACP + H+ + Malonyl-[acyl-carrier protein] → 5-methyl-3-oxo-hexanoyl-ACP + acyl carrier protein + CO2 in the cytosol. 3-methylbutanoyl-ACPmalonyl-[acyl-carrier-protein] C-acyltransferase (decarboxylating) (EC 2.3.1.41), encoded by ERR2221324.contigs.RAST.CDS.2674 and ERR2221324.contigs.RAST.CDS.2670.
- 5-methyl-3-oxo-hexanoyl-ACP + H+ + NADPH ⇌ 5-methyl-3-hydroxy-hexanoyl-ACP + NADP+ in the cytosol. 5-methyl-3-oxo-hexanoyl-ACPNADP+ oxidoreductase (EC 1.1.1.100), encoded by ERR2221324.contigs.RAST.CDS.2671 or ERR2221324.contigs.RAST.CDS.1362.
- 5-methyl-3-hydroxy-hexanoyl-ACP → 5-methyl-trans-hex-2-enoyl-ACP + H2O in the cytosol. 5-methyl-3-hydroxy-hexanoyl-ACP hydro-lyase (EC 4.2.1.59), no gene assigned.
- 5-methyl-trans-hex-2-enoyl-ACP + H+ + NADH → 5-methyl-hexanoyl-ACP + NAD+ in the cytosol. 5-methyl-trans-hex-2-enoyl-ACPNAD+ oxidoreductase (A-specific) (EC 1.3.1.9), encoded by ERR2221324.contigs.RAST.CDS.2311.
- 5-methyl-hexanoyl-ACP + H+ + Malonyl-[acyl-carrier protein] → 7-methyl-3-oxo-octanoyl-ACP + acyl carrier protein + CO2 in the cytosol. 5-methyl-hexanoyl-ACPmalonyl-[acyl-carrier-protein] C-acyltransferase (decarboxylating) (EC 2.3.1.41), encoded by ERR2221324.contigs.RAST.CDS.2674 and ERR2221324.contigs.RAST.CDS.2670.
- 7-methyl-3-oxo-octanoyl-ACP + H+ + NADPH ⇌ 7-methyl-3-hydroxy-octanoyl-ACP + NADP+ in the cytosol. 7-methyl-3-oxo-octanoyl-ACPNADP+ oxidoreductase (EC 1.1.1.100), encoded by ERR2221324.contigs.RAST.CDS.2671 or ERR2221324.contigs.RAST.CDS.1362.
- 7-methyl-3-hydroxy-octanoyl-ACP → 7-methyl-trans-oct-2-enoyl-ACP + H2O in the cytosol. 7-methyl-3-hydroxy-octanoyl-ACP hydro-lyase (EC 4.2.1.59), no gene assigned.
- 7-methyl-trans-oct-2-enoyl-ACP + H+ + NADH → 7-methyl-octanoyl-ACP + NAD+ in the cytosol. 7-methyl-trans-oct-2-enoyl-ACPNAD+ oxidoreductase (A-specific) (EC 1.3.1.9), encoded by ERR2221324.contigs.RAST.CDS.2311.
- 7-methyl-octanoyl-ACP + H+ + Malonyl-[acyl-carrier protein] → 9-methyl-3-oxo-decanoyl-ACP + acyl carrier protein + CO2 in the cytosol. 7-methyl-octanoyl-ACPmalonyl-[acyl-carrier-protein] C-acyltransferase (decarboxylating) (EC 2.3.1.41), encoded by ERR2221324.contigs.RAST.CDS.2670 and ERR2221324.contigs.RAST.CDS.2674.
- 9-methyl-3-oxo-decanoyl-ACP + H+ + NADPH ⇌ 9-methyl-3-hydroxy-decanoyl-ACP + NADP+ in the cytosol. 9-methyl-3-oxo-decanoyl-ACPNADP+ oxidoreductase (EC 1.1.1.100), encoded by ERR2221324.contigs.RAST.CDS.1362 or ERR2221324.contigs.RAST.CDS.2671.
- 9-methyl-3-hydroxy-decanoyl-ACP → 9-methyl-trans-dec-2-enoyl-ACP + H2O in the cytosol. 9-methyl-3-hydroxy-decanoyl-ACP hydro-lyase (EC 4.2.1.59), no gene assigned.
- 9-methyl-trans-dec-2-enoyl-ACP + H+ + NADH → 9-methyl-decanoyl-ACP + NAD+ in the cytosol. 9-methyl-trans-dec-2-enoyl-ACPNAD+ oxidoreductase (A-specific) (EC 1.3.1.9), encoded by ERR2221324.contigs.RAST.CDS.2311.
- 9-methyl-decanoyl-ACP + H+ + Malonyl-[acyl-carrier protein] → 11-methyl-3-oxo-dodecanoyl-ACP + acyl carrier protein + CO2 in the cytosol. 9-methyl-decanoyl-ACPmalonyl-[acyl-carrier-protein] C-acyltransferase (decarboxylating) (EC 2.3.1.41), encoded by ERR2221324.contigs.RAST.CDS.2674 and ERR2221324.contigs.RAST.CDS.2670.
- 11-methyl-3-oxo-dodecanoyl-ACP + H+ + NADPH ⇌ 11-methyl-3-hydroxy-dodecanoyl-ACP + NADP+ in the cytosol. 11-methyl-3-oxo-dodecanoyl-ACPNADP+ oxidoreductase (EC 1.1.1.100), encoded by ERR2221324.contigs.RAST.CDS.2671 or ERR2221324.contigs.RAST.CDS.1362.
- 11-methyl-3-hydroxy-dodecanoyl-ACP → 11-methyl-trans-dodec-2-enoyl-ACP + H2O in the cytosol. 11-methyl-3-hydroxy-dodecanoyl-ACP hydro-lyase (EC 4.2.1.59), no gene assigned.
- 11-methyl-trans-dodec-2-enoyl-ACP + H+ + NADH → 11-methyl-dodecanoyl-ACP + NAD+ in the cytosol. 11-methyl-trans-dodec-2-enoyl-ACPNAD+ oxidoreductase (A-specific) (EC 1.3.1.9), encoded by ERR2221324.contigs.RAST.CDS.2311.
- 2-methylbutanoyl-ACP,2-methylbutyryl-ACP + H+ + Malonyl-[acyl-carrier protein] → 4-methyl-3-oxo-hexanoyl-ACP + acyl carrier protein + CO2 in the cytosol. 4-methyl-3-oxo-hexanoyl-ACPmalonyl-[acyl-carrier-protein] C-acyltransferase (decarboxylating) (EC 2.3.1.41), encoded by ERR2221324.contigs.RAST.CDS.2670 and ERR2221324.contigs.RAST.CDS.2674.
- 4-methyl-3-oxo-hexanoyl-ACP + H+ + NADPH ⇌ 4-methyl-3-hydroxy-hexanoyl-ACP + NADP+ in the cytosol. 4-methyl-3-oxo-hexanoyl-ACPNADP+ oxidoreductase (EC 1.1.1.100), encoded by ERR2221324.contigs.RAST.CDS.1362 or ERR2221324.contigs.RAST.CDS.2671.
- 4-methyl-3-hydroxy-hexanoyl-ACP → 4-methyl-trans-hex-2-enoyl-ACP + H2O in the cytosol. 4-methyl-3-hydroxy-hexanoyl-ACP hydro-lyase (EC 4.2.1.59), no gene assigned.
- 4-methyl-trans-hex-2-enoyl-ACP + H+ + NADH → 4-methyl-hexanoyl-ACP + NAD+ in the cytosol. 4-methyl-trans-hex-2-enoyl-ACPNAD+ oxidoreductase (A-specific) (EC 1.3.1.9), encoded by ERR2221324.contigs.RAST.CDS.2311.
- 4-methyl-hexanoyl-ACP + H+ + Malonyl-[acyl-carrier protein] → 6-methyl-3-oxo-octanoyl-ACP + acyl carrier protein + CO2 in the cytosol. 4-methyl-hexanoyl-ACPmalonyl-[acyl-carrier-protein] C-acyltransferase (decarboxylating) (EC 2.3.1.41), encoded by ERR2221324.contigs.RAST.CDS.2670 and ERR2221324.contigs.RAST.CDS.2674.
- 6-methyl-3-oxo-octanoyl-ACP + H+ + NADPH ⇌ 6-methyl-3-hydroxy-octanoyl-ACP + NADP+ in the cytosol. 6-methyl-3-oxo-octanoyl-ACPNADP+ oxidoreductase (EC 1.1.1.100), encoded by ERR2221324.contigs.RAST.CDS.2671 or ERR2221324.contigs.RAST.CDS.1362.
- 6-methyl-3-hydroxy-octanoyl-ACP → 6-methyl-trans-oct-2-enoyl-ACP + H2O in the cytosol. 6-methyl-3-hydroxy-octanoyl-ACP hydro-lyase (EC 4.2.1.59), no gene assigned.
- 6-methyl-trans-oct-2-enoyl-ACP + H+ + NADH → 6-methyl-octanoyl-ACP + NAD+ in the cytosol. 6-methyl-trans-oct-2-enoyl-ACPNAD+ oxidoreductase (A-specific) (EC 1.3.1.9), encoded by ERR2221324.contigs.RAST.CDS.2311.
- 6-methyl-octanoyl-ACP + H+ + Malonyl-[acyl-carrier protein] → 8-methyl-3-oxo-decanoyl-ACP + acyl carrier protein + CO2 in the cytosol. 6-methyl-octanoyl-ACPmalonyl-[acyl-carrier-protein] C-acyltransferase (decarboxylating) (EC 2.3.1.41), encoded by ERR2221324.contigs.RAST.CDS.2670 and ERR2221324.contigs.RAST.CDS.2674.
- 8-methyl-3-oxo-decanoyl-ACP + H+ + NADPH ⇌ 8-methyl-3-hydroxy-decanoyl-ACP + NADP+ in the cytosol. 8-methyl-3-oxo-decanoyl-ACPNADP+ oxidoreductase (EC 1.1.1.100), encoded by ERR2221324.contigs.RAST.CDS.1362 or ERR2221324.contigs.RAST.CDS.2671.
- 8-methyl-3-hydroxy-decanoyl-ACP → 8-methyl-trans-dec-2-enoyl-ACP + H2O in the cytosol. 8-methyl-3-hydroxy-decanoyl-ACP hydro-lyase (EC 4.2.1.59), no gene assigned.
- 8-methyl-trans-dec-2-enoyl-ACP + H+ + NADH → 8-methyl-decanoyl-ACP + NAD+ in the cytosol. 8-methyl-trans-dec-2-enoyl-ACPNAD+ oxidoreductase (A-specific) (EC 1.3.1.9), encoded by ERR2221324.contigs.RAST.CDS.2311.
- 8-methyl-decanoyl-ACP + H+ + Malonyl-[acyl-carrier protein] → 10-methyl-3-oxo-dodecanoyl-ACP + acyl carrier protein + CO2 in the cytosol. 8-methyl-decanoyl-ACPmalonyl-[acyl-carrier-protein] C-acyltransferase (decarboxylating) (EC 2.3.1.41), encoded by ERR2221324.contigs.RAST.CDS.2674 and ERR2221324.contigs.RAST.CDS.2670.
- 10-methyl-3-oxo-dodecanoyl-ACP + H+ + NADPH ⇌ 10-methyl-3-hydroxy-dodecanoyl-ACP + NADP+ in the cytosol. 10-methyl-3-oxo-dodecanoyl-ACPNADP+ oxidoreductase (EC 1.1.1.100), encoded by ERR2221324.contigs.RAST.CDS.2671 or ERR2221324.contigs.RAST.CDS.1362.
- 10-methyl-3-hydroxy-dodecanoyl-ACP → 10-methyl-trans-dodec-2-enoyl-ACP + H2O in the cytosol. 10-methyl-3-hydroxy-dodecanoyl-ACP hydro-lyase (EC 4.2.1.59), no gene assigned.
- 10-methyl-trans-dodec-2-enoyl-ACP + H+ + NADH → 10-methyl-dodecanoyl-ACP + NAD+ in the cytosol. 10-methyl-trans-dodec-2-enoyl-ACPNAD+ oxidoreductase (A-specific) (EC 1.3.1.9), encoded by ERR2221324.contigs.RAST.CDS.2311.
- 4-methyl-pentanoyl-ACP + H+ + Malonyl-[acyl-carrier protein] → 6-methyl-3-oxo-heptanoyl-ACP + acyl carrier protein + CO2 in the cytosol. 4-methyl-pentanoyl-ACPmalonyl-[acyl-carrier-protein] C-acyltransferase (decarboxylating) (EC 2.3.1.41), encoded by ERR2221324.contigs.RAST.CDS.2670 and ERR2221324.contigs.RAST.CDS.2674.
- 6-methyl-3-oxo-heptanoyl-ACP + H+ + NADPH ⇌ 6-methyl-3-hydroxy-heptanoyl-ACP + NADP+ in the cytosol. 6-methyl-3-oxo-heptanoyl-ACPNADP+ oxidoreductase (EC 1.1.1.100), encoded by ERR2221324.contigs.RAST.CDS.1362 or ERR2221324.contigs.RAST.CDS.2671.
- Butyryl-ACP (n-C4:0ACP) + H+ + Malonyl-[acyl-carrier protein] → 3-Oxohexanoyl-[acyl-carrier protein] + acyl carrier protein + CO2 in the cytosol. 3-oxoacyl-[acyl-carrier-protein] synthase (n-C6:0) (EC 2.3.1.41), encoded by ERR2221324.contigs.RAST.CDS.2674 and ERR2221324.contigs.RAST.CDS.2670.
- 3-Oxohexanoyl-[acyl-carrier protein] + H+ + NADPH ⇌ (R)-3-Hydroxyhexanoyl-[acyl-carrier protein] + NADP+ in the cytosol. 3-oxoacyl-[acyl-carrier-protein] reductase (n-C6:0) (EC 1.1.1.100), encoded by ERR2221324.contigs.RAST.CDS.1362 or ERR2221324.contigs.RAST.CDS.2671.
- 6-methyl-heptanoyl-ACP + H+ + Malonyl-[acyl-carrier protein] → 8-methyl-3-oxo-nonanoyl-ACP + acyl carrier protein + CO2 in the cytosol. 6-methyl-heptanoyl-ACPmalonyl-[acyl-carrier-protein] C-acyltransferase (decarboxylating) (EC 2.3.1.41), encoded by ERR2221324.contigs.RAST.CDS.2670 and ERR2221324.contigs.RAST.CDS.2674.
- 8-methyl-3-oxo-nonanoyl-ACP + H+ + NADPH ⇌ 8-methyl-3-hydroxy-nonanoyl-ACP + NADP+ in the cytosol. 8-methyl-3-oxo-nonanoyl-ACPNADP+ oxidoreductase (EC 1.1.1.100), encoded by ERR2221324.contigs.RAST.CDS.1362 or ERR2221324.contigs.RAST.CDS.2671.
- H+ + Hexanoyl-ACP (n-C6:0ACP) + Malonyl-[acyl-carrier protein] → 3-Oxooctanoyl-[acyl-carrier protein] + acyl carrier protein + CO2 in the cytosol. 3-oxoacyl-[acyl-carrier-protein] synthase (n-C8:0) (EC 2.3.1.41), encoded by ERR2221324.contigs.RAST.CDS.2674 and ERR2221324.contigs.RAST.CDS.2670.
- 3-Oxooctanoyl-[acyl-carrier protein] + H+ + NADPH ⇌ (R)-3-Hydroxyoctanoyl-[acyl-carrier protein] + NADP+ in the cytosol. 3-oxoacyl-[acyl-carrier-protein] reductase (n-C8:0) (EC 1.1.1.100), encoded by ERR2221324.contigs.RAST.CDS.2671 or ERR2221324.contigs.RAST.CDS.1362.
- 8-methyl-nonanoyl-ACP + H+ + Malonyl-[acyl-carrier protein] → 10-methyl-3-oxo-undecanoyl-ACP + acyl carrier protein + CO2 in the cytosol. 8-methyl-nonanoyl-ACPmalonyl-[acyl-carrier-protein] C-acyltransferase (decarboxylating) (EC 2.3.1.41), encoded by ERR2221324.contigs.RAST.CDS.2674 and ERR2221324.contigs.RAST.CDS.2670.
- 10-methyl-3-oxo-undecanoyl-ACP + H+ + NADPH ⇌ 10-methyl-3-hydroxy-undecanoyl-ACP + NADP+ in the cytosol. 10-methyl-3-oxo-undecanoyl-ACPNADP+ oxidoreductase (EC 1.1.1.100), encoded by ERR2221324.contigs.RAST.CDS.1362 or ERR2221324.contigs.RAST.CDS.2671.
- Acetyl-ACP + H+ + Malonyl-[acyl-carrier protein] → acyl carrier protein + Acetoacetyl-ACP + CO2 in the cytosol. beta-ketoacyl-ACP synthase (EC 2.3.1.41), encoded by ERR2221324.contigs.RAST.CDS.2674 and ERR2221324.contigs.RAST.CDS.2670.
- Acetoacetyl-ACP + H+ + NADPH ⇌ (3R)-3-Hydroxyacyl-[acyl-carrier protein] + NADP+ in the cytosol. 3-oxoacyl-[acyl-carrier-protein] reductase (n-C4:0) (EC 1.1.1.100), encoded by ERR2221324.contigs.RAST.CDS.2671 or ERR2221324.contigs.RAST.CDS.1362.
- 10-methyl-trans-undec-2-enoyl-ACP + H+ + NADH → 10-methyl-undecanoyl-ACP + NAD+ in the cytosol. 10-methyl-trans-undec-2-enoyl-ACPNAD+ oxidoreductase (A-specific) (EC 1.3.1.9), encoded by ERR2221324.contigs.RAST.CDS.2311.
- H+ + NADH + trans-Dodec-2-enoyl-[acyl-carrier protein] → Dodecanoyl-ACP (n-C12:0ACP) + NAD+ in the cytosol. enoyl-[acyl-carrier-protein] reductase (NADH) (n-C12:0) (EC 1.3.1.9), encoded by ERR2221324.contigs.RAST.CDS.2311.
- 12-methyl-trans-tridec-2-enoyl-ACP + H+ + NADH → 12-methyl-tridecanoyl-ACP + NAD+ in the cytosol. 12-methyl-trans-tridec-2-enoyl-ACPNAD+ oxidoreductase (A-specific) (EC 1.3.1.9), encoded by ERR2221324.contigs.RAST.CDS.2311.
- H+ + NADH + trans-Tetradec-2-enoyl-[acyl-carrier protein] → Myristoyl-ACP (n-C14:0ACP) + NAD+ in the cytosol. enoyl-[acyl-carrier-protein] reductase (NADH) (n-C14:0) (EC 1.3.1.9), encoded by ERR2221324.contigs.RAST.CDS.2311.
- 14-methyl-trans-pentadec-2-enoyl-ACP + H+ + NADH → 14-methyl-pentadecanoyl-ACP + NAD+ in the cytosol. 14-methyl-trans-pentadec-2-enoyl-ACPNAD+ oxidoreductase (A-specific) (EC 1.3.1.9), encoded by ERR2221324.contigs.RAST.CDS.2311.
- H+ + NADH + trans-Hexadec-2-enoyl-[acyl-carrier protein] → NAD+ + Palmitoyl-ACP (n-C16:0ACP) in the cytosol. enoyl-[acyl-carrier-protein] reductase (NADH) (n-C16:0) (EC 1.3.1.9), encoded by ERR2221324.contigs.RAST.CDS.2311.
- H+ + NADH + trans-octadec-2-enoyl-[acyl-carrier protein] → NAD+ + Octadecanoyl-ACP (n-C18:0ACP) in the cytosol. enoyl-[acyl-carrier-protein] reductase (NADH) (n-C18:0) (EC 1.3.1.9), encoded by ERR2221324.contigs.RAST.CDS.2311.
- But-2-enoyl-[acyl-carrier protein] + H+ + NADH → Butyryl-ACP (n-C4:0ACP) + NAD+ in the cytosol. enoyl-[acyl-carrier-protein] reductase (NADH) (n-C4:0) (EC 1.3.1.9), encoded by ERR2221324.contigs.RAST.CDS.2311.
- 4-methyl-trans-pent-2-enoyl-ACP + H+ + NADH → 4-methyl-pentanoyl-ACP + NAD+ in the cytosol. 4-methyl-trans-pent-2-enoyl-ACPNAD+ oxidoreductase (A-specific) (EC 1.3.1.9), encoded by ERR2221324.contigs.RAST.CDS.2311.
- H+ + NADH + trans-Hex-2-enoyl-[acyl-carrier protein] → Hexanoyl-ACP (n-C6:0ACP) + NAD+ in the cytosol. enoyl-[acyl-carrier-protein] reductase (NADH) (n-C6:0) (EC 1.3.1.9), encoded by ERR2221324.contigs.RAST.CDS.2311.
- 6-methyl-trans-hept-2-enoyl-ACP + H+ + NADH → 6-methyl-heptanoyl-ACP + NAD+ in the cytosol. 6-methyl-trans-hept-2-enoyl-ACPNAD+ oxidoreductase (A-specific) (EC 1.3.1.9), encoded by ERR2221324.contigs.RAST.CDS.2311.
- H+ + NADH + trans-Oct-2-enoyl-[acyl-carrier protein] → NAD+ + Octanoyl-ACP (n-C8:0ACP) in the cytosol. enoyl-[acyl-carrier-protein] reductase (NADH) (n-C8:0) (EC 1.3.1.9), encoded by ERR2221324.contigs.RAST.CDS.2311.
- 8-methyl-trans-non-2-enoyl-ACP + H+ + NADH → 8-methyl-nonanoyl-ACP + NAD+ in the cytosol. 8-methyl-trans-non-2-enoyl-ACPNAD+ oxidoreductase (A-specific) (EC 1.3.1.9), encoded by ERR2221324.contigs.RAST.CDS.2311.
- ATP + CoA + tetradecanoate (n-C14:0) → AMP + Diphosphate + Tetradecanoyl-CoA (n-C14:0CoA) in the cytosol. Fatty-Acid- Coenzyme A Ligase (Tetradecanoate) (EC 6.2.1.3), encoded by ERR2221324.contigs.RAST.CDS.62.
- ATP + CoA + Hexadecanoate (n-C16:0) → AMP + Palmitoyl-CoA (n-C16:0CoA) + Diphosphate in the cytosol. C160 Fatty Acid Activation (EC 6.2.1.3), encoded by ERR2221324.contigs.RAST.CDS.62.
- ATP + CoA + Hexadecenoate (n-C16:1) ⇌ AMP + Hexadecenoyl-CoA (n-C16:1CoA) + Diphosphate in the cytosol. Fatty-Acid- Coenzyme A Ligase (Hexadecenoate), encoded by ERR2221324.contigs.RAST.CDS.62.
- ATP + CoA + octadecanoate (n-C18:0) → AMP + Diphosphate + Stearoyl-CoA (n-C18:0CoA) in the cytosol. C180 Fatty Acid Activation (EC 6.2.1.3), encoded by ERR2221324.contigs.RAST.CDS.62.
- ATP + CoA + octadecenoate (n-C18:1) → AMP + Octadecenoyl-CoA (n-C18:1CoA) + Diphosphate in the cytosol. C181 Fatty Acid Activation (EC 6.2.1.3), encoded by ERR2221324.contigs.RAST.CDS.62.
- ATP + CoA + Fatty acid (Anteiso-C15:0) ⇌ fa4coa,Anteiso-C15:0 CoA Anteisopentadecanoyl-CoA + AMP + Diphosphate in the cytosol. fatty-acid--CoA ligase (ANTEISO15) (EC 6.2.1.3), encoded by ERR2221324.contigs.RAST.CDS.62.
- ATP + CoA + Fatty acid (Anteiso-C17:0) ⇌ fa12coa,Anteiso-C17:0 CoA Anteisoheptadecanoyl-CoA + AMP + Diphosphate in the cytosol. fatty-acid--CoA ligase (ANTEISO17) (EC 6.2.1.3), encoded by ERR2221324.contigs.RAST.CDS.62.
- ATP + CoA + Fatty acid (Iso-C14:0) ⇌ AMP + fa1coa,Iso-C14:0 CoA Isotetradecanoyl-CoA + Diphosphate in the cytosol. fatty-acid--CoA ligase (ISO14) (EC 6.2.1.3), encoded by ERR2221324.contigs.RAST.CDS.62.
- ATP + CoA + Fatty acid (Iso-C15:0) ⇌ AMP + fa3coa,Iso-C15:0 CoA Isopentadecanoyl-CoA + Diphosphate in the cytosol. fatty-acid--CoA ligase (ISO15) (EC 6.2.1.3), encoded by ERR2221324.contigs.RAST.CDS.62.
- ATP + CoA + Fatty acid (iso-C16:0) ⇌ AMP + fa6coa,Iso-C16:0 CoA Isohexadecanoyl-CoA + Diphosphate in the cytosol. fatty-acid--CoA ligase (ISO16) (EC 6.2.1.3), encoded by ERR2221324.contigs.RAST.CDS.62.
- ATP + CoA + Fatty acid (Iso-C17:0) ⇌ AMP + fa11coa, Iso-C17:0 CoA Isoheptadecanoyl-CoA + Diphosphate in the cytosol. fatty-acid--CoA ligase (ISO17) (EC 6.2.1.3), encoded by ERR2221324.contigs.RAST.CDS.62.

Genes: ERR2221324.contigs.RAST.CDS.2671, ERR2221324.contigs.RAST.CDS.1362, ERR2221324.contigs.RAST.CDS.2670, ERR2221324.contigs.RAST.CDS.2674, ERR2221324.contigs.RAST.CDS.2311, ERR2221324.contigs.RAST.CDS.62

Subsystem: Fatty acid synthesis